L-histidine biosynthesis in Halomonas nitroreducens

Class: Amino-acid biosynthesis. Proteins placed by automatic annotation (unreviewed entries).

Sub-pathway: L-histidine from 5-phospho-alpha-D-ribose 1-diphosphate
Step 1 of 9: ATP phosphoribosyltransferase (EC 2.4.2.17). Genes: hisG (EKG36_04855, A0A3S0R3G1)
  1-(5-phospho-beta-D-ribosyl)-ATP + diphosphate = 5-phospho-alpha-D-ribose 1-diphosphate + ATP [RHEA:18473]
Step 2 of 9: phosphoribosyl-ATP diphosphatase (EC 3.6.1.31). Genes: hisE (EKG36_10945, A0A3S0J9V9)
  1-(5-phospho-beta-D-ribosyl)-ATP + H2O = 1-(5-phospho-beta-D-ribosyl)-5'-AMP + diphosphate + H(+) [RHEA:22828]
Step 3 of 9: phosphoribosyl-AMP cyclohydrolase (EC 3.5.4.19); phosphoribosyl-ATP diphosphatase (EC 3.6.1.31). Genes: hisI (EKG36_08030, A0A431V454)
  1-(5-phospho-beta-D-ribosyl)-5'-AMP + H2O = 1-(5-phospho-beta-D-ribosyl)-5-[(5-phospho-beta-D-ribosylamino)methylideneamino]imidazole-4-carboxamide [RHEA:20049]
  1-(5-phospho-beta-D-ribosyl)-ATP + H2O = 1-(5-phospho-beta-D-ribosyl)-5'-AMP + diphosphate + H(+) [RHEA:22828]
Step 4 of 9: 1-(5-phosphoribosyl)-5-[(5-phosphoribosylamino)methylideneamino]imidazole-4-carboxamide isomerase (EC 5.3.1.16). Genes: hisA (EKG36_20025, A0A3S0JZZ9)
  1-(5-phospho-beta-D-ribosyl)-5-[(5-phospho-beta-D-ribosylamino)methylideneamino]imidazole-4-carboxamide = 5-[(5-phospho-1-deoxy-D-ribulos-1-ylimino)methylamino]-1-(5-phospho-beta-D-ribosyl)imidazole-4-carboxamide [RHEA:15469]
Step 5 of 9: imidazole glycerol-phosphate synthase (EC 4.3.2.10). Genes: hisF (EKG36_20020, A0A3S0HPC2)
  5-[(5-phospho-1-deoxy-D-ribulos-1-ylimino)methylamino]-1-(5-phospho-beta-D-ribosyl)imidazole-4-carboxamide + L-glutamine = D-erythro-1-(imidazol-4-yl)glycerol 3-phosphate + 5-amino-1-(5-phospho-beta-D-ribosyl)imidazole-4-carboxamide + L-glutamate + H(+) [RHEA:24793]
Step 5 of 9: imidazole glycerol-phosphate synthase (EC 4.3.2.10); glutaminase (EC 3.5.1.2). Genes: hisH (EKG36_20030, A0A3S0HM14)
  5-[(5-phospho-1-deoxy-D-ribulos-1-ylimino)methylamino]-1-(5-phospho-beta-D-ribosyl)imidazole-4-carboxamide + L-glutamine = D-erythro-1-(imidazol-4-yl)glycerol 3-phosphate + 5-amino-1-(5-phospho-beta-D-ribosyl)imidazole-4-carboxamide + L-glutamate + H(+) [RHEA:24793]
  L-glutamine + H2O = L-glutamate + NH4(+) [RHEA:15889]
Step 6 of 9: imidazoleglycerol-phosphate dehydratase (EC 4.2.1.19). Genes: hisB (EKG36_20035, A0A431UXW6)
  D-erythro-1-(imidazol-4-yl)glycerol 3-phosphate = 3-(imidazol-4-yl)-2-oxopropyl phosphate + H2O [RHEA:11040]
Step 7 of 9: histidinol-phosphate transaminase (EC 2.6.1.9). Genes: hisC (EKG36_19965, A0A3S0QYK9)
  L-histidinol phosphate + 2-oxoglutarate = 3-(imidazol-4-yl)-2-oxopropyl phosphate + L-glutamate [RHEA:23744]
Step 9 of 9: histidinol dehydrogenase (EC 1.1.1.23). Genes: hisD (EKG36_04850, A0A431V685)
  L-histidinol + 2 NAD(+) + H2O = L-histidine + 2 NADH + 3 H(+) [RHEA:20641]

Not placed at a step:
Other members. Genes: hisZ (EKG36_15250, A0A3S0R031)
